L-methionine biosynthesis via de novo pathway in Algibacter marinivivus

Class: Amino-acid biosynthesis. Proteins placed by automatic annotation (unreviewed entries).

Sub-pathway: L-homocysteine from O-succinyl-L-homoserine
Step 1 of 1. Genes: metZ (DIS18_07230, A0A2U2X950)
  O-succinyl-L-homoserine + hydrogen sulfide = L-homocysteine + succinate [RHEA:27826]

Sub-pathway: L-homoserine from L-aspartate
Step 1 of 3: aspartate kinase (EC 2.7.2.4). Genes: DIS18_03710 (A0A2U2X7E0), DIS18_06055 (A0A2U2X8H3)
  L-aspartate + ATP = 4-phospho-L-aspartate + ADP [RHEA:23776]
Step 1 of 3: aspartate kinase (EC 2.7.2.4); homoserine dehydrogenase (EC 1.1.1.3). Genes: DIS18_08555 (A0A2U2X3G0), DIS18_07220 (A0A2U2X953)
  L-aspartate + ATP = 4-phospho-L-aspartate + ADP [RHEA:23776]
  L-homoserine + NAD(+) = L-aspartate 4-semialdehyde + NADH + H(+) [RHEA:15757]
  L-homoserine + NADP(+) = L-aspartate 4-semialdehyde + NADPH + H(+) [RHEA:15761]
Step 2 of 3: aspartate-semialdehyde dehydrogenase (EC 1.2.1.11). Genes: asd (DIS18_05495, A0A2U2X8B2)
  L-aspartate 4-semialdehyde + phosphate + NADP(+) = 4-phospho-L-aspartate + NADPH + H(+) [RHEA:24284]

Sub-pathway: L-methionine from L-homocysteine (MetH route)
Step 1 of 1: methionine synthase (EC 2.1.1.13). Genes: metH (DIS18_07305, A0A2U2X9C3)
  (6S)-5-methyl-5,6,7,8-tetrahydrofolate + L-homocysteine = (6S)-5,6,7,8-tetrahydrofolate + L-methionine [RHEA:11172]
